Organism: Salegentibacter flavus. Proteins placed by automatic annotation (unreviewed entries).

Sub-pathway: L-cysteine from L-serine
Step 2 of 2: cysteine synthase (EC 2.5.1.47). Genes: SAMN05660413_01143 (A0A1I4Z6P5)
  O-acetyl-L-serine + hydrogen sulfide = L-cysteine + acetate [RHEA:14829]

Pathway: L-cysteine biosynthesis (amino-acid biosynthesis) in Salegentibacter flavus.
